A KEGG organism pathway
Organism: Oceanicoccus sagamiensis (Prokaryotes > Bacteria > other Gammaproteobacteria > Oceanicoccus)
The steps and any description are KEGG's general ones. This genome's genes are matched to them by orthology.

[Interactions and regulation (reference wiring, genes placed by orthology)]
* Orthophosphate is linked to the complex of BST96_19845 [pstB] + BST96_19850 [pstA] + BST96_19860 [pstS] (relation type not given).
* Nitrate/Nitrite/Cyanate is linked to the complex of BST96_06250 [nrtC] + BST96_06245 [nrtB] + BST96_06240 [nrtA] (relation type not given).
* Orthophosphoric monoester is linked to the complex of BST96_20075 [phnC] + BST96_20080 [phnE] + BST96_20070 [phnD] (relation type not given).
* Lipopolysaccharide is linked to the complex of BST96_07000 [wzt]/BST96_12965 [wzt] + BST96_07005 [wzm]/BST96_12970 [wzm] (relation type not given).
* Fe3+ is linked to the complex of BST96_10745 [afuC] + BST96_05895 [afuB] + BST96_05900 [afuA] (relation type not given).
* Molybdate is linked to the complex of BST96_04690 [modF] + BST96_08865 [modC] + BST96_08870 [modB] + BST96_08875 [modA] (relation type not given).
* Lipoprotein is linked to the complex of BST96_18085 [lolD] + BST96_18080 [lolC_E_F] (relation type not given).
* Putrescine is linked to the complex of BST96_18775 [potG] + BST96_18770 [potF] + BST96_18780 [potH] (relation type not given).
* Lipopolysaccharide is linked to the complex of BST96_12480 [lptB] + BST96_15415 [lptG] + BST96_15410 [lptF] (relation type not given).
* Heme is linked to the complex of BST96_15765 [ccmA] + BST96_15770 [ccmB] + BST96_15775 [ccmC] (relation type not given).
* Phospholipid is linked to BST96_12505 [mlaC] (relation type not given).

[Genes]
* BST96_06240: nitrate ABC transporter substrate-binding protein [K15576]
* BST96_06245: nitrate ABC transporter permease [K15577]
* BST96_06250: bacitracin ABC transporter ATP-binding protein [K15578; EC 7.3.2.4]
* BST96_08875: molybdate ABC transporter substrate-binding protein [K02020]
* BST96_08870: molybdenum ABC transporter permease subunit [K02018]
* BST96_08865: molybdenum ABC transporter ATP-binding protein [K02017; EC 7.3.2.5]
* BST96_04690: molybdenum ABC transporter ATP-binding protein [K05776]
* BST96_05900: Fe(3+) ABC transporter substrate-binding protein [K02012]
* BST96_05895: ABC transporter permease [K02011]
* BST96_10745: iron ABC transporter ATP-binding protein [K02010; EC 7.2.2.7]
* BST96_18770: hypothetical protein [K11073]
* BST96_18780: putrescine ABC transporter permease PotH [K11075]
* BST96_18775: polyamine ABC transporter ATP-binding protein [K11076; EC 7.6.2.16]
* BST96_12505: toluene tolerance protein [K07323]
* BST96_19860: phosphate-binding protein [K02040]
* BST96_19850: phosphate ABC transporter, permease protein PstA [K02038]
* BST96_19845: phosphate ABC transporter ATP-binding protein [K02036; EC 7.3.2.1]
* BST96_20070: putative selenate ABC transporter substrate-binding protein [K02044]
* BST96_20080: hypothetical protein [K02042]
* BST96_20075: hypothetical protein [K02041; EC 7.3.2.2]
* BST96_18165: hypothetical protein [K13893]
* BST96_18170: microcin ABC transporter permease [K13894]
* BST96_18175: ABC transporter permease [K13895]
* BST96_18180: microcin ABC transporter ATP-binding protein [K13896]
* BST96_07005: sugar ABC transporter permease [K09690]
* BST96_12970: hypothetical protein [K09690]
* BST96_07000: ABC transporter ATP-binding protein [K09691; EC 7.5.2.14]
* BST96_12965: hypothetical protein [K09691; EC 7.5.2.14]
* BST96_18080: hypothetical protein [K09808]
* BST96_18085: lipoprotein releasing system, ATP-binding protein [K09810; EC 7.6.2.-]
* BST96_15780: heme exporter protein CcmD [K02196]
* BST96_15775: heme ABC transporter permease [K02195]
* BST96_15770: heme exporter protein CcmB [K02194]
* BST96_15765: heme ABC transporter ATP-binding protein CcmA [K02193; EC 7.6.2.5]
* BST96_15410: LPS export ABC transporter permease LptF [K07091]
* BST96_15415: LPS export ABC transporter permease LptG [K11720]
* BST96_12480: LPS export ABC transporter ATP-binding protein [K06861; EC 7.5.2.5]
* BST96_08660: cell division protein FtsX [K09811]
* BST96_08655: cell division ATP-binding protein FtsE [K09812]
* BST96_07030: lipid A export permease/ATP-binding protein MsbA [K11085; EC 7.5.2.6]
* BST96_18010: ABC transporter [K18889]
* BST96_18015: ABC transporter permease [K18890]
* BST96_04735: multidrug ABC transporter ATP-binding protein [K18893]
* BST96_09695: hypothetical protein [K12541]
* BST96_09700: hypothetical protein [K12541]
* BST96_14095: type I secretion system permease/ATPase [K12541]
* BST96_03900: hypothetical protein [K16012]
* BST96_03905: hypothetical protein [K16013]

[Compounds on the reference map, across all species]
Orthophosphate; L-Glutamate; D-Glucose; Heme; Manganese; Glycine; Zinc cation; L-Alanine; L-Lysine; L-Aspartate; Glutathione; Sulfate; L-Arginine; L-Glutamine; L-Serine; Copper; L-Ornithine; L-Phenylalanine; Urea; Nitrite; Sucrose; sn-Glycerol 3-phosphate; D-Fructose; Oligopeptide; Dipeptide; Choline; Glycerol; Biotin; D-Ribose; L-Leucine; Putrescine; L-Histidine; myo-Inositol; N-Acetyl-D-glucosamine; L-Proline; L-Amino acid; D-Mannose; Cobalt ion; D-Xylose; L-Valine; Cellobiose; L-Threonine; Maltose; Adenosine; Lactose; Nitrate; Taurine; Riboflavin; L-Arabinose; HCO3-; Nickel; Inosine; Uridine; Spermidine; Thiosulfate; Deoxyguanosine; D-Galacturonate; Lipopolysaccharide; Thiamine; Xylitol; Guanosine; Mannitol; L-Isoleucine; 5-Aminolevulinate; Pectate; Cytidine; Carnitine; L-Cystine; Raffinose; Erythritol; Deoxyuridine; Deoxyadenosine; Betaine; D-Sorbitol; D-Methionine; Phospholipid; Deoxycytidine; Choline sulfate; Cyclomaltodextrin; alpha,alpha-Trehalose; Orthophosphoric monoester; Hydroxyproline; Inositol 1-phosphate; 4-Trimethylammoniobutanoate; 4-Amino-5-hydroxymethyl-2-methylpyrimidine; Sodium cation; Cyanate; D-Allose; Phthalate; Xylobiose; Bacitracin; Chitobiose; Nopaline; D-Rhamnose; Xanthosine; Lipoprotein; Maltotriose; Maltodextrin; Oleandomycin; Isomaltotriose; Digalacturonate; 2-Aminoethylphosphonate; Galactose oligosaccharide; Methyl beta-D-galactoside; (E)-4-(Trimethylammonio)but-2-enoate; Octopine; Ciprofloxacin; Melibiose; Deoxyinosine; Vitamin B12; Fe(III)hydroxamate; Fe(III)dicitrate; Fe-enterobactin; Molybdate; Norfloxacin; Capsular polysaccharide; Lipo-oligosaccharide; Teichoic acid; Hemine; Sparfloxacin; Moxifloxacin; Polymyxin B; Colistin sulfate; Fe2+; Fe3+; Alkanesulfonate; Coelichelin; AI-2; Mannopine; Nickel(2+); N-Formyl-4-amino-5-aminomethyl-2-methylpyrimidine; alpha-1,5-L-Arabinobiose; alpha-1,5-L-Arabinotriose; alpha-1,5-L-Arabinotetraose; Aldotetraouronic acid; Tungstate; D-Galactofuranose; S-Methyl-L-cysteine; Maltotetraose

The pathway described above: ABC transporters - Oceanicoccus sagamiensis
KEGG pathway osg02010
Class: Environmental Information Processing > Membrane transport

The ATP-binding cassette (ABC) transporters form one of the largest known protein families, and are widespread in bacteria, archaea, and eukaryotes. They couple ATP hydrolysis to active transport of a wide variety of substrates such as ions, sugars, lipids, sterols, peptides, proteins, and drugs. The structure of a prokaryotic ABC transporter usually consists of three components; typically two integral membrane proteins each having six transmembrane segments, two peripheral proteins that bind and hydrolyze ATP, and a periplasmic (or lipoprotein) substrate-binding protein. Many of the genes for the three components form operons as in fact observed in many bacterial and archaeal genomes. On the other hand, in a typical eukaryotic ABC transporter, the membrane spanning protein and the ATP-binding protein are fused, forming a multi-domain protein with the membrane-spanning domain (MSD) and the nucleotide-binding domain (NBD).
